Organism: Roseivirga misakiensis. Proteins placed by automatic annotation (unreviewed entries).

Member: gamma-glutamyltransferase (EC 2.3.2.2); glutathione gamma-glutamate hydrolase (EC 3.4.19.13). Genes: BFP71_06160 (A0A1E5T2U3)
  an N-terminal (5-L-glutamyl)-[peptide] + an alpha-amino acid = 5-L-glutamyl amino acid + an N-terminal L-alpha-aminoacyl-[peptide] [RHEA:23904]
  an S-substituted glutathione + H2O = an S-substituted L-cysteinylglycine + L-glutamate [RHEA:59468]
  glutathione + H2O = L-cysteinylglycine + L-glutamate [RHEA:28807]
Member: glutathione gamma-glutamate hydrolase (EC 3.4.19.13); gamma-glutamyltransferase (EC 2.3.2.2). Genes: BFP71_07780 (A0A1E5SK86)
  an S-substituted glutathione + H2O = an S-substituted L-cysteinylglycine + L-glutamate [RHEA:59468]
  an N-terminal (5-L-glutamyl)-[peptide] + an alpha-amino acid = 5-L-glutamyl amino acid + an N-terminal L-alpha-aminoacyl-[peptide] [RHEA:23904]
  glutathione + H2O = L-cysteinylglycine + L-glutamate [RHEA:28807]
Member: glutathione gamma-glutamate hydrolase (EC 3.4.19.13); gamma-glutamyltransferase (EC 2.3.2.2). Genes: BFP71_12665 (A0A1E5SYX2)
  an S-substituted glutathione + H2O = an S-substituted L-cysteinylglycine + L-glutamate [RHEA:59468]
  glutathione + H2O = L-cysteinylglycine + L-glutamate [RHEA:28807]
  an N-terminal (5-L-glutamyl)-[peptide] + an alpha-amino acid = 5-L-glutamyl amino acid + an N-terminal L-alpha-aminoacyl-[peptide] [RHEA:23904]

Pathway: glutathione metabolism (sulfur metabolism) in Roseivirga misakiensis.
